# ABC transporters - Miscanthus floridulus
KEGG pathway mflo02010
Organism: Miscanthus floridulus (Eukaryotes > Plants > Monocots > Grass family)
Genes are placed on KEGG's reference pathway by orthology. The organism may not use every step.
Class: Environmental Information Processing > Membrane transport

## Genes
136549660: ABC transporter B family member 28-like [K05657]
136449875: ABC transporter B family member 21-like [K05658; EC 7.6.2.2]
136450010: ABC transporter B family member 4-like [K05658; EC 7.6.2.2]
136450320: ABC transporter B family member 11-like [K05658; EC 7.6.2.2]
136450321: ABC transporter B family member 5-like [K05658; EC 7.6.2.2]
136450323: ABC transporter B family member 9-like [K05658; EC 7.6.2.2]
136450375: ABC transporter B family member 9-like [K05658; EC 7.6.2.2]
136456088: ABC transporter B family member 11-like isoform X1 [K05658; EC 7.6.2.2]
136456089: ABC transporter B family member 3-like [K05658; EC 7.6.2.2]
136456424: ABC transporter B family member 11-like isoform X1 [K05658; EC 7.6.2.2]
136458774: ABC transporter B family member 4-like [K05658; EC 7.6.2.2]
136458904: putative ABC transporter B family member 8 isoform X1 [K05658; EC 7.6.2.2]
136462919: putative multidrug resistance protein [K05658; EC 7.6.2.2]
136465226: putative multidrug resistance protein [K05658; EC 7.6.2.2]
136466760: putative multidrug resistance protein isoform X1 [K05658; EC 7.6.2.2]
136467506: LOW QUALITY PROTEIN: ABC transporter B family member 2-like [K05658; EC 7.6.2.2]
136471313: putative multidrug resistance protein [K05658; EC 7.6.2.2]
136472166: ABC transporter B family member 10-like [K05658; EC 7.6.2.2]
136475940: putative multidrug resistance protein [K05658; EC 7.6.2.2]
136475942: putative multidrug resistance protein [K05658; EC 7.6.2.2]
136476477: ABC transporter B family member 13-like [K05658; EC 7.6.2.2]
136477075: ABC transporter B family member 1-like [K05658; EC 7.6.2.2]
136477114: ABC transporter B family member 1-like [K05658; EC 7.6.2.2]
136477367: ABC transporter B family member 2-like [K05658; EC 7.6.2.2]
136477473: putative multidrug resistance protein [K05658; EC 7.6.2.2]
136477505: putative multidrug resistance protein [K05658; EC 7.6.2.2]
136487509: putative ABC transporter B family member 8 isoform X1 [K05658; EC 7.6.2.2]
136487548: putative ABC transporter B family member 8 isoform X1 [K05658; EC 7.6.2.2]
136491987: ABC transporter B family member 15-like [K05658; EC 7.6.2.2]
136492573: ABC transporter B family member 19-like [K05658; EC 7.6.2.2]
136497516: LOW QUALITY PROTEIN: ABC transporter B family member 19-like [K05658; EC 7.6.2.2]
136498064: ABC transporter B family member 19-like [K05658; EC 7.6.2.2]
136498934: ABC transporter B family member 1-like [K05658; EC 7.6.2.2]
136499146: ABC transporter B family member 13-like isoform X1 [K05658; EC 7.6.2.2]
136499148: ABC transporter B family member 14-like [K05658; EC 7.6.2.2]
136500418: ABC transporter B family member 1-like [K05658; EC 7.6.2.2]
136501847: ABC transporter B family member 14-like [K05658; EC 7.6.2.2]
136511837: ABC transporter B family member 21-like [K05658; EC 7.6.2.2]
136515031: ABC transporter B family member 4-like [K05658; EC 7.6.2.2]
136516098: ABC transporter B family member 9-like [K05658; EC 7.6.2.2]
136518717: ABC transporter B family member 11-like [K05658; EC 7.6.2.2]
136530758: ABC transporter B family member 4-like [K05658; EC 7.6.2.2]
136533458: ABC transporter B family member 20-like [K05658; EC 7.6.2.2]
136533599: ABC transporter B family member 19-like [K05658; EC 7.6.2.2]
136534074: ABC transporter B family member 21-like [K05658; EC 7.6.2.2]
136545984: ABC transporter B family member 9-like [K05658; EC 7.6.2.2]
136547344: ABC transporter B family member 20-like isoform X1 [K05658; EC 7.6.2.2]
136547491: ABC transporter B family member 20-like isoform X1 [K05658; EC 7.6.2.2]
136551562: ABC transporter B family member 9-like isoform X1 [K05658; EC 7.6.2.2]
136545230: ABC transporter B family member 25, mitochondrial-like [K05662]
136527007: ABC transporter C family member 13-like isoform X1 [K05674]
136473100: ABC transporter G family member 4-like [K05681]
136485544: ABC transporter G family member 11-like [K05681]
136501050: ABC transporter G family member 5-like [K05681]
136516249: ABC transporter G family member 12-like [K05681]
136522317: ABC transporter G family member 26-like isoform X1 [K05681]
136522477: ABC transporter G family member 26-like [K05681]
136540156: ABC transporter G family member 5-like [K05681]
136452445: ABC transporter G family member 35-like [K08711]
136456218: LOW QUALITY PROTEIN: ABC transporter G family member 37-like [K08711]
136458483: ABC transporter G family member 35-like [K08711]
136461642: ABC transporter G family member 31 [K08711]
136485396: ABC transporter G family member 39-like [K08711]
136526862: ABC transporter G family member 36-like [K08711]
136531878: LOW QUALITY PROTEIN: ABC transporter G family member 41-like [K08711]
136536511: LOW QUALITY PROTEIN: ABC transporter G family member 50-like [K08711]
136541864: ABC transporter G family member 53 [K08711]
136461400: ABC transporter D family member 1-like [K25819; EC 7.6.2.4]
136505507: ABC transporter D family member 1-like [K25819; EC 7.6.2.4]
136510134: ABC transporter D family member 1-like [K25819; EC 7.6.2.4]
